MapMan bin: RNA biosynthesis > RNA polymerase II-dependent transcription > transcription initiation > TFIIf basal transcription factor heterodimer
Species: Solanum tuberosum
Database: MapMan bin assignment (PLAZA 5.0)
Identifier: 15.3.3.4
Parent bin: RNA biosynthesis > RNA polymerase II-dependent transcription > transcription initiation
Child terms with annotated genes: RNA biosynthesis > RNA polymerase II-dependent transcription > transcription initiation > TFIIf basal transcription factor heterodimer > subunit alpha (1); RNA biosynthesis > RNA polymerase II-dependent transcription > transcription initiation > TFIIf basal transcription factor heterodimer > subunit beta (2)

RNA biosynthesis > RNA polymerase II-dependent transcription > transcription initiation > TFIIf basal transcription factor heterodimer > subunit alpha (1):
LOC102599174

RNA biosynthesis > RNA polymerase II-dependent transcription > transcription initiation > TFIIf basal transcription factor heterodimer > subunit beta (2):
- PGSC0003DMG400027984
- LOC102601886 (general transcription factor IIF subunit 2-like)
